UMP biosynthesis via de novo pathway in Fusarium oxysporum f. sp. raphani 54005

Class: Pyrimidine metabolism. Proteins placed by automatic annotation (unreviewed entries).

Sub-pathway: (S)-dihydroorotate from bicarbonate
Step 2 of 3: aspartate carbamoyltransferase (EC 2.1.3.2); carbamoyl-phosphate synthase (glutamine-hydrolyzing) (EC 6.3.5.5); carbamoyl-phosphate synthase (ammonia) (EC 6.3.4.16); glutaminase (EC 3.5.1.2). Genes: FOQG_04328 (X0CS33)
  carbamoyl phosphate + L-aspartate = N-carbamoyl-L-aspartate + phosphate + H(+) [RHEA:20013]
  hydrogencarbonate + L-glutamine + 2 ATP + H2O = carbamoyl phosphate + L-glutamate + 2 ADP + phosphate + 2 H(+) [RHEA:18633]
  hydrogencarbonate + NH4(+) + 2 ATP = carbamoyl phosphate + 2 ADP + phosphate + 2 H(+) [RHEA:18029]
  L-glutamine + H2O = L-glutamate + NH4(+) [RHEA:15889]

Sub-pathway: UMP from orotate
Step 1 of 2: orotate phosphoribosyltransferase (EC 2.4.2.10). Genes: FOQG_05835 (X0CPQ4)
  orotidine 5'-phosphate + diphosphate = orotate + 5-phospho-alpha-D-ribose 1-diphosphate [RHEA:10380]

Not placed at a step:
Member: dihydroorotate oxidase (fumarate) (EC 1.3.98.1). Genes: FOQG_16121 (X0BAR4)
  (S)-dihydroorotate + fumarate = orotate + succinate [RHEA:30059]
Other members. Genes: FOQG_04410 (X0CIP1), FOQG_02537 (X0DSQ4)
